Basal transcription factors - Methanogenic archaeon ISO4-H5
KEGG pathway marc03022
Organism: Methanogenic archaeon ISO4-H5 (Prokaryotes > Archaea > Thermoplasmatota > unclassified Thermoplasmata)
Derived from the reference map by orthology, which does not show that the pathway is active here.
Class: Genetic Information Processing > Transcription

## Genes
* AR505_0810: transcription initiation factor TFIIB Tfb [K03124]
* AR505_1807: transcription initiation factor TFIIB Tfb2 [K03124]
* AR505_0740: TATA-box-binding protein Tbp [K03120]
* AR505_0814: DNA repair helicase Rad3 [K10844; EC 5.6.2.3]
* AR505_1662: DEAD/DEAH box helicase domain-containing protein [K10844; EC 5.6.2.3]
